EMBL GEMs Sediminibacterium ginsengisoli DSM 22335: Tyrosine metabolism
Organism: Sediminibacterium ginsengisoli DSM 22335
6 reactions and 4 genes.
The model file names no subsystems; reactions are grouped by the subsystem or pathway that their identifiers have in BiGG, VMH, KEGG or MetaCyc, so a group may be only a fragment of its pathway.

1. 4 Hydroxyphenylpyruvateoxygen oxidoreductase, EC 1.13.11.27
   3-(4-Hydroxyphenyl)pyruvate + O2 => CO2 + Homogentisate  (cytosol)
   Genes: WP_078832773.1

2. Homogentisateoxygen 1 2 oxidoreductase  decyclizing, EC 1.13.11.5
   O2 + Homogentisate => H+ + 4 Maleylacetoacetate  (cytosol)
   Genes: WP_078832176.1

3. Maleylacetoacetate isomerase, EC 5.2.1.2
   4 Maleylacetoacetate => 4 Fumarylacetoacetate  (cytosol)

4. Fumarylacetoacetase, EC 3.7.1.2
   H2O + 4 Fumarylacetoacetate => Acetoacetate + Fumarate + H+  (cytosol)
   Genes: WP_078829424.1

5. 2-hydroxyhepta-2,4-diene-1,7-dioate isomerase
   2-Hydroxyhepta-2-4-dienedioate <=> 2-Oxohept-3-ene-1,7-dioate  (cytosol)
   Genes: WP_078830136.1

6. 2-oxo-hept-3-ene-1,7-dioate hydratase, EC 4.2.1.-
   H2O + 2-Oxohept-3-ene-1,7-dioate => 2,4-Dihydroxyhept-2-enedioate  (cytosol)